Organism: Cannabis sativa Purple Kush
Source: Csativa_pkCyc enzyme list, placed on PMN pathways by enzyme name (computationally predicted pathway/genome database)

Reaction steps:
1. 2 L-arginine + 3 NADPH + H+ + 4 dioxygen => 2 L-citrulline + 2 nitric oxide + 3 NADP+ + 4 H2O (EC 1.14.13.39)
   enzyme: nitric oxide synthase, encoded by PK20579.1, PK05103.1, PK05742.1
   follows step 3
2. L-aspartate + L-citrulline + ATP => H+ + L-arginino-succinate + diphosphate + AMP (EC 6.3.4.5)
   enzyme: argininosuccinate synthase, encoded by PK08061.1, PK03645.1, PK07047.1
3. L-arginino-succinate => L-arginine + fumarate (EC 4.3.2.1)
   enzyme: argininosuccinate lyase, encoded by PK07682.1

Genes (7): PK20579.1, PK05103.1, PK05742.1, PK08061.1, PK03645.1, PK07047.1, PK07682.1

The pathway described above is: nitric oxide biosynthesis II (mammals)

Identifier: PWY-4983
Synonyms: L-citrulline-NO cycle; L-citrulline-nitric oxide cycle
Pathway class: L-arginine Degradation; Nitric Oxide Biosynthesis; L-arginine Biosynthesis
Evidence in the reference record: computational

Summary (from the reference record of this pathway):
General background: The metabolism of L-arginine comprises various pathways that overlap and interconnect with each other such as the arginine biosynthesis II (acetyl cycle), urea cycle and the citrulline-nitric oxide cycle (this pathway). Nitric oxide (NO), the main product of this cycle, has been established for some time as a unique type of biological messenger in animal cells [PMID 17513437]. Moreover, also plants have been shown to produce NO in a variety of biochemical and chemical processes. NO has been reported to play an important role in signal transduction pathways and is included in such vital physiological responses as modulation of hormonal, wounding and defense responses, and regulation of cell death [PMID 11286923] [PMID 15231269]. About the pathway: The biosynthesis of NO in both plants and animals is primarily catalyzed by nitric oxide synthase (NOS). The debate whether or not NOS exists and operates in plants is ongoing. However, a nitric oxide synthase (AtNOS1) producing NO while converting L-arginine to citrulline has been identified and partially characterized in Arabidopsis thaliana [PMID 14526079]. Nevertheless, the controversies about the enzyme [PMID 17030145] demands further investigation to shed light on biosynthesis and regulation of NO production in plants. Argininosuccinate synthetase (ASS, EC 6.3.4.5) catalyses the condensation of citrulline and aspartate to form argininosuccinate, the immediate precursor of arginine. This enzyme has not yet been identified in Arabidopsis thaliana but the presence of argininosuccinate in Arabidopsis substantiates the existence of the reaction. The final step, the reversible conversion of argininosuccinate to arginate and fumarate catalyzed by the argininosuccinate lyase has been demonstrated in Arabidopsis; the enzyme was partially purified and characterized from Arabidopsis leaves [PMID 17651442]. This enzyme, together with argininosuccinate synthetase is also constituent of the arginine biosynthesis and the urea cycle indicating the complex regulation of these pathways in plants.
